GMP biosynthesis in Dyella psychrodurans

Class: Purine metabolism. Proteins placed by automatic annotation (unreviewed entries).

Sub-pathway: GMP from XMP (L-Gln route)
Step 1 of 1: GMP synthase (glutamine-hydrolyzing) (EC 6.3.5.2). Genes: guaA (DWU99_01850, A0A370XF74)
  XMP + L-glutamine + ATP + H2O = GMP + L-glutamate + AMP + diphosphate + 2 H(+) [RHEA:11680]
